AGORA2 Bacteroides faecis ERR1022362: Peptide metabolism
Organism: Bacteroides faecis ERR1022362
18 reactions and 4 genes.

- L-alanyl-L-aspartate + H2O <-> L-alanine + L-aspartate in the cytosol. Hydrolysis of L-alanyl-L-aspartate (EC 3.4.11.23), encoded by (ERR1022362.contigs.RAST.CDS.4365 or ERR1022362.contigs.RAST.CDS.2893) or (ERR1022362.contigs.RAST.CDS.1318 or ERR1022362.contigs.RAST.CDS.4644).
- L-alanyl-L-glutamine + H2O <-> L-alanine + L-glutamine in the cytosol. Hydrolysis of L-alanyl-L-glutamine (EC 3.4.11.23), encoded by (ERR1022362.contigs.RAST.CDS.2893 or ERR1022362.contigs.RAST.CDS.4365) or (ERR1022362.contigs.RAST.CDS.4644 or ERR1022362.contigs.RAST.CDS.1318).
- L-alanyl-L-glutamate + H2O <-> L-alanine + L-glutamate in the cytosol. Hydrolysis of L-alanyl-L-glutamate (EC 3.4.11.23), encoded by (ERR1022362.contigs.RAST.CDS.4365 or ERR1022362.contigs.RAST.CDS.2893) or (ERR1022362.contigs.RAST.CDS.4644 or ERR1022362.contigs.RAST.CDS.1318).
- L-alanylglycine + H2O <-> L-alanine + Glycine in the cytosol. Hydrolysis of L-alanylglycine (EC 3.4.11.23), encoded by (ERR1022362.contigs.RAST.CDS.2893 or ERR1022362.contigs.RAST.CDS.4365) or (ERR1022362.contigs.RAST.CDS.1318 or ERR1022362.contigs.RAST.CDS.4644).
- L-alanyl-L-histidine + H2O <-> L-alanine + L-histidine in the cytosol. Hydrolysis of L-alanyl-L-histidine (EC 3.4.11.23), encoded by (ERR1022362.contigs.RAST.CDS.4365 or ERR1022362.contigs.RAST.CDS.2893) or (ERR1022362.contigs.RAST.CDS.4644 or ERR1022362.contigs.RAST.CDS.1318).
- L-alanyl-L-leucine + H2O <-> L-alanine + L-leucine in the cytosol. Hydrolysis of L-alanyl-L-leucine (EC 3.4.11.23), encoded by (ERR1022362.contigs.RAST.CDS.2893 or ERR1022362.contigs.RAST.CDS.4365) or (ERR1022362.contigs.RAST.CDS.4644 or ERR1022362.contigs.RAST.CDS.1318).
- L-alanyl-L-threonine + H2O <-> L-alanine + L-threonine in the cytosol. Hydrolysis of L-alanyl-L-threonine (EC 3.4.11.23), encoded by (ERR1022362.contigs.RAST.CDS.2893 or ERR1022362.contigs.RAST.CDS.4365) or (ERR1022362.contigs.RAST.CDS.4644 or ERR1022362.contigs.RAST.CDS.1318).
- H2O + L-methionyl-L-alanine <-> L-alanine + L-methionine in the cytosol. Hydrolysis of L-methionyl-L-alanine (EC 3.4.11.23), encoded by (ERR1022362.contigs.RAST.CDS.2893 or ERR1022362.contigs.RAST.CDS.4365) or (ERR1022362.contigs.RAST.CDS.4644 or ERR1022362.contigs.RAST.CDS.1318).
- Glycyl-L-methionine + H2O <-> Glycine + L-methionine in the cytosol. Hydrolysis of Glycyl-L-methionine (EC 3.4.11.23), encoded by (ERR1022362.contigs.RAST.CDS.4365 or ERR1022362.contigs.RAST.CDS.2893) or (ERR1022362.contigs.RAST.CDS.1318 or ERR1022362.contigs.RAST.CDS.4644).
- Glycyl-L-asparagine + H2O <-> L-asparagine + Glycine in the cytosol. Hydrolysis of Glycyl-L-asparagine (EC 3.4.11.23), encoded by (ERR1022362.contigs.RAST.CDS.2893 or ERR1022362.contigs.RAST.CDS.4365) or (ERR1022362.contigs.RAST.CDS.4644 or ERR1022362.contigs.RAST.CDS.1318).
- Glycyl-L-aspartate + H2O <-> L-aspartate + Glycine in the cytosol. Hydrolysis of Glycyl-L-aspartate (EC 3.4.11.23), encoded by (ERR1022362.contigs.RAST.CDS.4365 or ERR1022362.contigs.RAST.CDS.2893) or (ERR1022362.contigs.RAST.CDS.1318 or ERR1022362.contigs.RAST.CDS.4644).
- Glycyl-L-glutamine + H2O <-> L-glutamine + Glycine in the cytosol. Hydrolysis of Glycyl-L-glutamine (EC 3.4.11.23), encoded by (ERR1022362.contigs.RAST.CDS.2893 or ERR1022362.contigs.RAST.CDS.4365) or (ERR1022362.contigs.RAST.CDS.4644 or ERR1022362.contigs.RAST.CDS.1318).
- Glycyl-L-glutamate + H2O <-> L-glutamate + Glycine in the cytosol. Hydrolysis of Glycyl-L-glutamate (EC 3.4.11.23), encoded by (ERR1022362.contigs.RAST.CDS.2893 or ERR1022362.contigs.RAST.CDS.4365) or (ERR1022362.contigs.RAST.CDS.4644 or ERR1022362.contigs.RAST.CDS.1318).
- Glycylleucine + H2O <-> Glycine + L-leucine in the cytosol. Hydrolysis of Glycylleucine (EC 3.4.11.2), encoded by (ERR1022362.contigs.RAST.CDS.4365 or ERR1022362.contigs.RAST.CDS.2893) or (ERR1022362.contigs.RAST.CDS.4644 or ERR1022362.contigs.RAST.CDS.1318).
- Glycylphenylalanine + H2O <-> Glycine + L-phenylalanine in the cytosol. Hydrolysis of Glycylphenylalanine (EC 3.4.11.2), encoded by (ERR1022362.contigs.RAST.CDS.2893 or ERR1022362.contigs.RAST.CDS.4365) or (ERR1022362.contigs.RAST.CDS.4644 or ERR1022362.contigs.RAST.CDS.1318).
- Glycylproline + H2O <-> Glycine + L-proline in the cytosol. Hydrolysis of Prolylglycine (EC 3.4.13.18), encoded by (ERR1022362.contigs.RAST.CDS.4365 or ERR1022362.contigs.RAST.CDS.2893) or (ERR1022362.contigs.RAST.CDS.4644 or ERR1022362.contigs.RAST.CDS.1318).
- Glycyl-L-tyrosine + H2O <-> Glycine + L-tyrosine in the cytosol. Hydrolysis of Glycyl-L-tyrosine (EC 3.4.11.23), encoded by (ERR1022362.contigs.RAST.CDS.4365 or ERR1022362.contigs.RAST.CDS.2893) or (ERR1022362.contigs.RAST.CDS.4644 or ERR1022362.contigs.RAST.CDS.1318).
- Gly-Cys + H2O -> L-cysteine + Glycine in the cytosol. Gly-Cys aminopeptidase, encoded by (ERR1022362.contigs.RAST.CDS.4365 or ERR1022362.contigs.RAST.CDS.2893) or (ERR1022362.contigs.RAST.CDS.1318 or ERR1022362.contigs.RAST.CDS.4644).